Pathway: Leishmaniasis - Pan troglodytes (chimpanzee)
KEGG pathway ptr05140
Organism: Pan troglodytes (chimpanzee) (Eukaryotes > Animals > Mammals > Primates)
Genes are placed on KEGG's reference pathway by orthology. The organism may not use every step.
Class: Human Diseases > Infectious disease: parasitic

Leishmania is an intracellular protozoan parasite of macrophages that causes visceral, mucosal, and cutaneous diseases. The parasite is transmitted to humans by sandflies, where they survive and proliferate intracellularly by deactivating the macrophage. Successful infection of Leishmania is achieved by alteration of signaling events in the host cell, leading to enhanced production of the autoinhibitory molecules like TGF-beta and decreased induction of cytokines such as IL12 for protective immunity. Nitric oxide production is also inhibited. In addition, defective expression of major histocompatibility complex (MHC) genes silences subsequent T cell activation mediated by macrophages, resulting in abnormal immune responses.

Interactions and regulation (reference wiring, genes placed by orthology)
Key: -> activation, -| inhibition, => induced expression, =| repressed expression, --- binding, -+- dissociation, ..> indirect effect, -/- lost interaction, ... state change.
TLR4/TLR2 -> MYD88
TLR4/TLR2 -> NOS2 (indirect effect)
MYD88 -> IRAK1/IRAK4
IRAK1/IRAK4 -> TRAF6
TRAF6 -> the complex of TAB1/TAB2 + MAP3K7
the complex of TAB1/TAB2 + MAP3K7 -> NFKBIB/NFKBIA (phosphorylation, indirect effect)
NFKBIB/NFKBIA -+- NFKB1/RELA
NFKB1/RELA => IL1A; IL1B; IL12A/IL12B; TNF
NOS2 -> Nitric oxide
IL4 -| NOS2 (indirect effect)
IL10 -| NOS2 (indirect effect)
C3 --- CR1
CR1 -> PTGS2 (indirect effect)
PTGS2 -> Prostaglandin E2
C3 --- ITGAM/ITGB2
ITGAM/ITGB2 -> PTGS2 (indirect effect)
TGFB1/TGFB2/TGFB3 -| NOS2 (indirect effect)
100608894 [IGH]/104002200 [IGH]/104002202 [IGH] --- FCGR1A group (FCGR1A, FCGR2A, FCGR3A, 107973075 [FCGR2C], 745350 [FCGR3])
FCGR1A group -> MAPK11 group (MAPK11, MAPK14, MAPK13, MAPK12); PTGS2 (indirect effect)
MAPK11 group => NOS2; IL12A/IL12B
EEF1A2 group (EEF1A2, EEF1A1, 100614771 [EEF1A], 107971165 [EEF1A], 112205600 [EEF1A], 129144077 [EEF1A], 739210 [EEF1A], 750797 [EEF1A]) -> PTPN6
PTPN6 -| MAPK3/MAPK1; JAK1/JAK2 (dephosphorylation)
MAPK3/MAPK1 -> ELK1; JUN (phosphorylation)
ELK1 => FOS
JAK1/JAK2 -> STAT1 (phosphorylation)
STAT1 => NOS2; IL12A/IL12B; PATR-DMA group (PATR-DMA, 100610904 [MHC2], 100616520 [MHC2], 104006793 [MHC2], PATR-DMB, PATR-DRA, PATR-DRB5, PATR-DQB1, PATR-DPA1, PATR-DPB1, PATR-DQA1, PATR-DQA2, PATR-DOB, 471979 [MHC2])
N-Acylsphingosine -| PRKCB
N-Acylsphingosine -| MAPK3/MAPK1 (indirect effect)
PRKCB -> the complex of NCF2 + NCF4 + NCF1
PRKCB -> MAPK3/MAPK1 (phosphorylation)
the complex of NCF2 + NCF4 + NCF1 -+- the complex of CYBB + CYBA
IFNG --- the complex of IFNGR1 + IFNGR2
the complex of IFNGR1 + IFNGR2 --- JAK1/JAK2
the complex of IFNGR1 + IFNGR2 => MARCKSL1 (indirect effect)

Genes
NFKB1 (461406): nuclear factor NF-kappa-B p105 subunit isoform X3 [K02580]
NFKBIB (456014): NF-kappa-B inhibitor beta isoform X5 [K02581]
TNF (494186): tumor necrosis factor [K03156]
TRAF6 (451702): TNF receptor-associated factor 6 isoform X1 [K03175; EC 2.3.2.27]
100614771: elongation factor 1-alpha 1-like [K03231]
107971165: putative elongation factor 1-alpha-like 3 [K03231]
112205600: elongation factor 1-alpha 1-like [K03231]
129144077: elongation factor 1-alpha 1-like [K03231]
EEF1A2 (458406): elongation factor 1-alpha 2 [K03231]
EEF1A1 (494136): elongation factor 1-alpha 1 [K03231]
739210: putative elongation factor 1-alpha-like 3 [K03231]
750797: elongation factor 1-alpha 1-like [K03231]
C3 (455644): complement C3 [K03990]
CR1 (449643): complement receptor type 1 precursor [K04011]
MAPK3 (454037): mitogen-activated protein kinase 3 isoform X1 [K04371; EC 2.7.11.24]
MAPK1 (458680): mitogen-activated protein kinase 1 [K04371; EC 2.7.11.24]
ELK1 (473591): ETS domain-containing protein Elk-1 [K04375]
FOS (453047): proto-oncogene c-Fos [K04379]
IL1A (470485): interleukin-1 alpha [K04383]
TAB1 (458845): TGF-beta-activated kinase 1 and MAP3K7-binding protein 1 isoform X1 [K04403]
TAB2 (463057): TGF-beta-activated kinase 1 and MAP3K7-binding protein 2 isoform X1 [K04404]
MAP3K7 (462888): mitogen-activated protein kinase kinase kinase 7 isoform X1 [K04427; EC 2.7.11.25]
MAPK11 (104003820): mitogen-activated protein kinase 11 [K04441; EC 2.7.11.24]
MAPK14 (450161): mitogen-activated protein kinase 14 [K04441; EC 2.7.11.24]
MAPK13 (462644): mitogen-activated protein kinase 13 [K04441; EC 2.7.11.24]
MAPK12 (747077): mitogen-activated protein kinase 12 isoform X1 [K04441; EC 2.7.11.24]
JAK2 (464979): tyrosine-protein kinase JAK2 isoform X1 [K04447; EC 2.7.10.2]
JUN (456893): transcription factor AP-1 [K04448]
IL1B (450200): interleukin-1 beta [K04519]
IFNG (449517): interferon gamma precursor [K04687]
MYD88 (460269): myeloid differentiation primary response protein MyD88 [K04729]
IRAK1 (465935): interleukin-1 receptor-associated kinase 1 isoform X1 [K04730; EC 2.7.11.1]
IRAK4 (466962): interleukin-1 receptor-associated kinase 4 isoform X3 [K04733; EC 2.7.11.1]
NFKBIA (467426): NF-kappa-B inhibitor alpha [K04734]
RELA (466665): transcription factor p65 [K04735]
IFNGR1 (747276): interferon gamma receptor 1 isoform X1 [K05132]
IFNGR2 (470077): interferon gamma receptor 2 isoform X1 [K05133]
IL12A (460816): interleukin-12 subunit alpha isoform X1 [K05406]
IL12B (471723): interleukin-12 subunit beta [K05425]
IL4 (449565): interleukin-4 isoform 1 precursor [K05430]
IL10 (469657): interleukin-10 precursor [K05443]
PTPN6 (748032): tyrosine-protein phosphatase non-receptor type 6 isoform X1 [K05697; EC 3.1.3.48]
ITGB1 (450396): integrin beta-1 isoform X1 [K05719]
ITGAM (454069): integrin alpha-M precursor [K06461]
FCGR3A (457457): low affinity immunoglobulin gamma Fc region receptor III-A isoform X1 [K06463]
745350: low affinity immunoglobulin gamma Fc region receptor III-B isoform X1 [K06463]
ITGB2 (458607): integrin beta-2 precursor [K06464]
FCGR2A (450194): low affinity immunoglobulin gamma Fc region receptor II-a precursor [K06472]
ITGA4 (470596): integrin alpha-4 isoform X1 [K06483]
FCGR1A (457259): high affinity immunoglobulin gamma Fc receptor I isoform X2 [K06498]
PATR-DMA (100608816): HLA class II histocompatibility antigen, DM alpha chain isoform X1 [K06752]
100610904: HLA class II histocompatibility antigen, DP beta 1 chain-like isoform X3 [K06752]
100616520: HLA class II histocompatibility antigen, DQ beta 1 chain isoform X5 [K06752]
104006793: HLA class II histocompatibility antigen, DR beta 3 chain precursor [K06752]
PATR-DMB (449592): major histocompatibility complex, class II, DM beta precursor [K06752]
PATR-DRA (462591): major histocompatibility complex, class II, DR alpha precursor [K06752]
PATR-DRB5 (462592): major histocompatibility complex, class II, DR beta 5 precursor [K06752]
PATR-DQB1 (462594): major histocompatibility complex, class II, DQ beta 1 precursor [K06752]
PATR-DPA1 (462598): HLA class II histocompatibility antigen, DP alpha 1 chain isoform X1 [K06752]
PATR-DPB1 (462599): HLA class II histocompatibility antigen, DP beta 1 chain isoform X1 [K06752]
PATR-DQA1 (471974): HLA class II histocompatibility antigen, DQ alpha 1 chain isoform X2 [K06752]
PATR-DQA2 (471976): HLA class II histocompatibility antigen, DQ alpha 2 chain [K06752]
PATR-DOB (471977): patr class II histocompatibility antigen, DO beta chain precursor [K06752]
471979: HLA class II histocompatibility antigen, DO alpha chain isoform X1 [K06752]
100608894: immunoglobulin heavy variable 3-23 [K06856]
104002200: immunoglobulin heavy variable 6-1 [K06856]
104002202: putative V-set and immunoglobulin domain-containing-like protein IGHV4OR15-8 [K06856]
CYBA (468068): cytochrome b-245 light chain [K08009]
NCF2 (457573): neutrophil cytosolic factor 2 [K08010]
NCF1 (743307): neutrophil cytosol factor 1 [K08011]
NCF4 (741196): neutrophil cytosolic factor 4 [K08012]
TLR2 (471325): toll-like receptor 2 precursor [K10159]
TLR4 (743242): toll-like receptor 4 precursor [K10160]
JAK1 (743373): tyrosine-protein kinase JAK1 isoform X1 [K11217; EC 2.7.10.2]
STAT1 (459834): signal transducer and activator of transcription 1-alpha/beta [K11220]
PTGS2 (469616): prostaglandin G/H synthase 2 [K11987; EC 1.14.99.1]
NOS2 (455026): LOW QUALITY PROTEIN: nitric oxide synthase, inducible [K13241; EC 1.14.13.39]
TGFB1 (456060): transforming growth factor beta-1 isoform X2 [K13375]
TGFB2 (457742): transforming growth factor beta-2 isoform X1 [K13376]
TGFB3 (453054): transforming growth factor beta-3 isoform X1 [K13377]
MARCKSL1 (745609): MARCKS-related protein [K13536]
107973075: LOW QUALITY PROTEIN: low affinity immunoglobulin gamma Fc region receptor II-c [K16824]
PRKCB (453993): protein kinase C beta type isoform X2 [K19662; EC 2.7.11.13]
CYBB (465566): cytochrome b-245 heavy chain isoform X1 [K21421; EC 1.-.-.-]
